Glycosphingolipid biosynthesis - globo and isoglobo series - Panthera pardus (leopard)
KEGG pathway ppad00603
Organism: Panthera pardus (leopard) (Eukaryotes > Animals > Mammals > Carnivora)
Derived from the reference map by orthology, which does not show that the pathway is active here.
Class: Metabolism > Glycan biosynthesis and metabolism

## Glycosphingolipid biosynthesis, globo-series, LacCer => Gb4Cer (module M00068, complete in this genome)
1) Lactosylceramide => Globotriaosylceramide. UDP-D-galactose + Lactosylceramide <=> UDP + Globotriaosylceramide (R05960, EC 2.4.1.228). Catalysed by lactosylceramide 4-alpha-galactosyltransferase: A4GALT (109265669).
2) Globotriaosylceramide => Globoside. UDP-N-acetyl-D-galactosamine + Globotriaosylceramide <=> UDP + Globoside (R05962, EC 2.4.1.79). Catalysed by galactosylgalactosylglucosylceramide beta-D-acetylgalactosaminyltransferase: B3GALNT1 (109262073).

## Further reactions
- Lactosylceramide => iGb3-Cer. UDP-D-galactose + Lactosylceramide <=> UDP + iGb3-Cer (R11320, EC 2.4.1.87). Catalysed by alpha-1,3-galactosyltransferase 2: 109255233, A3GALT2 (109255324).
- iGb3-Cer => iGb4-Cer. UDP-N-acetyl-D-galactosamine + iGb3-Cer <=> UDP + iGb4-Cer (R11321, EC 2.4.1.79). Catalysed by galactosylgalactosylglucosylceramide beta-D-acetylgalactosaminyltransferase: B3GALNT1.
- iGb4-Cer => (Gal)2 (GalNAc)2 (Glc)1 (Cer)1. UDP-N-acetyl-D-galactosamine + iGb4-Cer <=> UDP + G02977 (R11322, EC 2.4.1.88). Catalysed by globoside alpha-N-acetylgalactosaminyltransferase: GBGT1 (109249974).
- Globotriaosylceramide => Lactosylceramide. H2O + Globotriaosylceramide <=> D-Galactose + Lactosylceramide (R05961, EC 3.2.1.22). Catalysed by alpha-galactosidase: GLA (109258839).
- Globoside => Globotriaosylceramide. H2O + Globoside <=> N-Acetyl-D-galactosamine + Globotriaosylceramide (R05963, EC 3.2.1.52). Catalysed by hexosaminidase: HEXA (109262730), HEXB (109275001).
- Globoside => Galactosylgloboside. UDP-D-galactose + Globoside <=> UDP + Galactosylgloboside (R05964, EC 2.4.1.-). Catalysed by beta-1,3-galactosyltransferase 5: B3GALT5 (109249799).
- (Gal)4 (GalNAc)1 (Glc)1 (GlcNAc)1 (Cer)1 => (Gal)4 (GalNAc)1 (Glc)1 (GlcNAc)1 (LFuc)1 (Cer)1. GDP-L-fucose + G00103 <=> GDP + G00104 (R05904, EC 2.4.1.152). Catalysed by 4-galactosyl-N-acetylglucosaminide 3-alpha-L-fucosyltransferase: FUT9 (109263431).
- Galactosylgloboside => Monosialylgalactosylgloboside. CMP-N-acetylneuraminate + Galactosylgloboside <=> CMP + Monosialylgalactosylgloboside (R05967, EC 2.4.3.2). Catalysed by beta-galactoside alpha-2,3-sialyltransferase (sialyltransferase 4A): ST3GAL1 (109273094); beta-galactoside alpha-2,3-sialyltransferase (sialyltransferase 4B): ST3GAL2 (109270643).
- Monosialylgalactosylgloboside => V3(NeuAc)2-Gb5Cer. Monosialylgalactosylgloboside + CMP-N-acetylneuraminate <=> V3(NeuAc)2-Gb5Cer + CMP (R13175, EC 2.4.3.8). Catalysed by alpha-N-acetylneuraminate alpha-2,8-sialyltransferase (sialyltransferase 8A): ST8SIA1 (109268731).
- Galactosylgloboside => Globo-H. GDP-L-fucose + Galactosylgloboside <=> GDP + Globo-H (R05968, EC 2.4.1.69). Catalysed by galactoside 2-L-fucosyltransferase 1/2: FUT1 (109253109), FUT2 (109253122).
- Globo-H => Globo-A. Globo-H + UDP-N-acetyl-D-galactosamine <=> Globo-A + UDP (R13171, EC 2.4.1.40). Catalysed by histo-blood group ABO system transferase: ABO (109258275).
- Globo-H => Globo-B. Globo-H + UDP-D-galactose <=> Globo-B + UDP (R13172, EC 2.4.1.37). Catalysed by histo-blood group ABO system transferase: ABO.
- Globoside => Forssman antigen. UDP-N-acetyl-D-galactosamine + Globoside <=> UDP + Forssman antigen (R05965, EC 2.4.1.88). Catalysed by globoside alpha-N-acetylgalactosaminyltransferase: GBGT1.
- Forssman antigen => Globoside. H2O + Forssman antigen <=> N-Acetyl-D-galactosamine + Globoside (R05966, EC 3.2.1.49). Catalysed by alpha-N-acetylgalactosaminidase: NAGA (109265652).
- Globoside => IV4-alpha-Gal-Gb4Cer. UDP-D-galactose + Globoside <=> UDP + IV4-alpha-Gal-Gb4Cer (R11376, EC 2.4.1.228). Catalysed by lactosylceramide 4-alpha-galactosyltransferase: A4GALT.
- IV4-alpha-Gal-Gb4Cer => NORint. UDP-N-acetyl-D-galactosamine + IV4-alpha-Gal-Gb4Cer <=> UDP + NORint (R11379, EC 2.4.1.79). Catalysed by galactosylgalactosylglucosylceramide beta-D-acetylgalactosaminyltransferase: B3GALNT1.
- NORint => NOR2 antigen. UDP-D-galactose + NORint <=> UDP + NOR2 antigen (R11377, EC 2.4.1.228). Catalysed by lactosylceramide 4-alpha-galactosyltransferase: A4GALT.

## Compounds on the reference map, across all species
Lactosylceramide; Globotriaosylceramide; Globoside; Forssman antigen; IV3GalNAcb-Gb4Cer; Galactosylgloboside; Monosialylgalactosylgloboside; Globo-H; V3(NeuAc)2-Gb5Cer; (Gal)3 (GalNAc)1 (Glc)1 (Neu5Ac)2 (Cer)1; (Gal)3 (GalNAc)1 (Glc)1 (GlcNAc)1 (Cer)1; (Gal)4 (GalNAc)1 (Glc)1 (GlcNAc)1 (Cer)1; (Gal)4 (GalNAc)1 (Glc)1 (GlcNAc)1 (LFuc)1 (Cer)1; GalGb3Cer; (Gal)4 (Glc)1 (Cer)1; (Gal)5 (Glc)1 (Cer)1; Disialosylglobopentaosylceramide; iGb4-Cer; iGb3-Cer; Globo-A; (Gal)2 (GalNAc)2 (Glc)1 (Cer)1; IV4-alpha-Gal-Gb4Cer; NORint; NOR2 antigen; Globo-B

## Modules complete in this genome
- Glycosphingolipid biosynthesis, globo-series, LacCer => Gb4Cer (M00068)

## Related pathways
- Sphingolipid metabolism
